Organism: Streptomyces roseochromogenus subsp. oscitans DS 12.976. Proteins placed by automatic annotation (unreviewed entries).

Sub-pathway: UDP-N-acetyl-alpha-D-glucosamine from N-acetyl-alpha-D-glucosamine 1-phosphate
Step 1 of 1: UDP-N-acetylglucosamine diphosphorylase (EC 2.7.7.23); glucosamine-1-phosphate N-acetyltransferase (EC 2.3.1.157). Genes: glmU (M878_26935, V6K3H3)
  N-acetyl-alpha-D-glucosamine 1-phosphate + UTP + H(+) = UDP-N-acetyl-alpha-D-glucosamine + diphosphate [RHEA:13509]
  alpha-D-glucosamine 1-phosphate + acetyl-CoA = N-acetyl-alpha-D-glucosamine 1-phosphate + CoA + H(+) [RHEA:13725]

Pathway: UDP-N-acetyl-alpha-D-glucosamine biosynthesis (nucleotide-sugar biosynthesis) in Streptomyces roseochromogenus subsp. oscitans DS 12.976.
